A KEGG organism pathway
Organism: Alloacidobacterium dinghuense (Prokaryotes > Bacteria > Acidobacteriota > Alloacidobacterium)
Genes are placed on KEGG's reference pathway by orthology. The organism may not use every step.

## Reaction sequence 1
(1) D-Glucose 1-phosphate => dTDP-glucose. dTTP + D-Glucose 1-phosphate <=> Diphosphate + dTDP-glucose (R02328, EC 2.7.7.24). Catalysed by glucose-1-phosphate thymidylyltransferase: rfbA (H7849_25860).
(2) dTDP-glucose => dTDP-4-oxo-6-deoxy-D-glucose. dTDP-glucose <=> dTDP-4-oxo-6-deoxy-D-glucose + H2O (R06513, EC 4.2.1.46). Catalysed by dTDP-glucose 4,6-dehydratase: rfbB (H7849_25855), H7849_09670.
(3) dTDP-4-oxo-6-deoxy-D-glucose <=> dTDP-4-dehydro-beta-L-rhamnose (R06514, EC 5.1.3.13). Catalysed by dTDP-4-dehydrorhamnose 3,5-epimerase: rfbC (H7849_25865), rfbC (H7849_06030).
(4) dTDP-4-dehydro-beta-L-rhamnose => dTDP-L-rhamnose. dTDP-L-rhamnose + NADP+ <=> dTDP-4-dehydro-beta-L-rhamnose + NADPH + H+ (R02777, EC 1.1.1.133). Catalysed by dTDP-4-dehydrorhamnose reductase: rfbD (H7849_25870).

## Reaction sequence 2
(1) GDP-mannose => GDP-4-dehydro-6-deoxy-D-mannose. GDP-mannose <=> GDP-4-dehydro-6-deoxy-D-mannose + H2O (R00888, EC 4.2.1.47). Catalysed by GDPmannose 4,6-dehydratase: gmd (H7849_16865).
(2) GDP-4-dehydro-6-deoxy-D-mannose => GDP-L-fucose. GDP-L-fucose + NADP+ <=> GDP-4-dehydro-6-deoxy-D-mannose + NADPH + H+ (R05692, EC 1.1.1.271). Catalysed by GDP-L-fucose synthase: H7849_16860.

## Further reactions
- UDP-glucose => UDP-glucuronate. UDP-glucose + H2O + 2 NAD+ <=> UDP-glucuronate + 2 NADH + 2 H+ (R00286, EC 1.1.1.22). Catalysed by UDPglucose 6-dehydrogenase: H7849_07840.
- CDP-glucose => CDP-4-dehydro-6-deoxy-D-glucose. CDP-glucose <=> CDP-4-dehydro-6-deoxy-D-glucose + H2O (R02426, EC 4.2.1.45). Catalysed by CDP-glucose 4,6-dehydratase: rfbG (H7849_06060).
- CDP-3,6-dideoxy-D-glucose <=> CDP-3,6-dideoxy-D-mannose (R04266, EC 5.1.3.10). Catalysed by CDP-paratose 2-epimerase: H7849_03535.
- UDP-N-acetyl-alpha-D-glucosamine => UDP-N-acetyl-2-amino-2-deoxy-D-glucuronate. UDP-N-acetyl-alpha-D-glucosamine + 2 NAD+ + H2O <=> UDP-N-acetyl-2-amino-2-deoxy-D-glucuronate + 2 NADH + 2 H+ (R00421, EC 1.1.1.136). Catalysed by UDP-N-acetyl-D-glucosamine dehydrogenase: H7849_02965, H7849_06075.
- UDP-2-acetamido-2-deoxy-alpha-D-ribo-hex-3-uluronate => UDP-2-acetamido-3-amino-2,3-dideoxy-alpha-D-glucuronate. UDP-2-acetamido-2-deoxy-alpha-D-ribo-hex-3-uluronate + L-Glutamate <=> UDP-2-acetamido-3-amino-2,3-dideoxy-alpha-D-glucuronate + 2-Oxoglutarate (R10141, EC 2.6.1.98). Catalysed by UDP-2-acetamido-2-deoxy-ribo-hexuluronate aminotransferase: H7849_13450.
- D-Mannose 1-phosphate <=> GDP-mannose. GTP + D-Mannose 1-phosphate <=> Diphosphate + GDP-mannose (R00885, EC 2.7.7.13). Catalysed by mannose-1-phosphate guanylyltransferase: H7849_10890.
- D-Glucose 1-phosphate <=> UDP-glucose. UTP + D-Glucose 1-phosphate <=> Diphosphate + UDP-glucose (R00289, EC 2.7.7.9). Catalysed by UTP--glucose-1-phosphate uridylyltransferase: galU (H7849_18255).
- UDP-N-acetyl-D-galactosaminuronic acid => UDP-2-acetamido-2-deoxy-alpha-D-galacturonamide. UDP-N-acetyl-D-galactosaminuronic acid + ATP + L-Glutamine + H2O <=> UDP-2-acetamido-2-deoxy-alpha-D-galacturonamide + AMP + L-Glutamate + Diphosphate (R12590, EC 6.3.5.-). Catalysed by glutamine-dependent amidotransferase: H7849_07865.
- N-Acetyl-alpha-D-glucosamine 1-phosphate => UDP-N-acetyl-alpha-D-glucosamine. UTP + N-Acetyl-alpha-D-glucosamine 1-phosphate <=> Diphosphate + UDP-N-acetyl-alpha-D-glucosamine (R00416, EC 2.7.7.23). Catalysed by bifunctional UDP-N-acetylglucosamine pyrophosphorylase / glucosamine-1-phosphate N-acetyltransferase: glmU (H7849_10985).

## Other genes on the map
- H7849_10900: SDR family oxidoreductase [K01784; EC 5.1.3.2]
- H7849_16820: SDR family oxidoreductase [K01784; EC 5.1.3.2]
- galE (H7849_00905): UDP-glucose 4-epimerase GalE [K01784; EC 5.1.3.2]
- H7849_01365: NAD-dependent epimerase/dehydratase family protein [K01784; EC 5.1.3.2]
- H7849_10895: class I mannose-6-phosphate isomerase [K01809; EC 5.3.1.8]

## Compounds on the reference map, across all species
UDP-glucose; UDP-N-acetyl-alpha-D-glucosamine; UDP-alpha-D-galactose; D-Fructose 6-phosphate; GDP-mannose; D-Glucose 1-phosphate; CMP-N-acetylneuraminate; UDP-glucuronate; UDP-N-acetyl-D-galactosamine; N-Acetylneuraminate; D-Mannose 6-phosphate; GDP-L-fucose; CDP-glucose; UDP-D-galacturonate; D-Mannose 1-phosphate; N-Acetyl-D-mannosamine; dTDP-4-dehydro-beta-L-rhamnose; dTDP-glucose; UDP-N-acetyl-D-mannosamine; CDP-4-dehydro-6-deoxy-D-glucose; GDP-4-dehydro-6-deoxy-D-mannose; CDP-abequose; UDP-L-iduronate; GDP-6-deoxy-D-talose; GDP-6-deoxy-D-mannose; dTDP-6-deoxy-beta-L-talose; dTDP-L-rhamnose; CDP-3,6-dideoxy-D-glucose; CDP-3,6-dideoxy-D-mannose; UDP-alpha-D-galactofuranose; dTDP-4-amino-4,6-dideoxy-D-glucose; CDP-4-dehydro-3,6-dideoxy-D-glucose; dTDP-4-amino-4,6-dideoxy-D-galactose; N-Acetyl-alpha-D-glucosamine 1-phosphate; UDP-N-acetyl-2-amino-2-deoxy-D-glucuronate; UDP-2-acetamido-4-dehydro-2,6-dideoxyglucose; UDP-2-acetamido-4-amino-2,4,6-trideoxy-alpha-D-glucose; dTDP-4-acetamido-4,6-dideoxy-D-glucose; UDP-N-acetyl-D-mannosaminouronate; dTDP-D-fucose; dTDP-4-oxo-6-deoxy-D-glucose; dTDP-3-oxo-6-deoxy-D-glucose; dTDP-3-amino-3,6-dideoxy-D-glucose; UDP-N-acetyl-D-galactosaminuronic acid; CDP-4-dehydro-3,6-dideoxy-D-glucose epimer; CDP-ascarylose; UDP-2,3-diacetamido-2,3-dideoxy-alpha-D-glucuronate; UDP-2,3-diacetamido-2,3-dideoxy-alpha-D-mannuronate; UDP-2-acetamido-2,6-dideoxy-beta-L-arabino-hexos-4-ulose; dTDP-3-amino-3,6-dideoxy-alpha-D-galactopyranose; dTDP-3-dehydro-6-deoxy-alpha-D-galactopyranose; UDP-4-amino-4,6-dideoxy-N-acetyl-beta-L-altrosamine; UDP-2,4-bis(acetamido)-2,4,6-trideoxy-beta-L-altropyranose; 2,4-Bis(acetamido)-2,4,6-trideoxy-beta-L-altropyranose; Pseudaminic acid; CMP-pseudaminic acid; dTDP-3-acetamido-3,6-dideoxy-alpha-D-galactopyranose; UDP-2-acetamido-3-amino-2,3-dideoxy-alpha-D-glucuronate; UDP-2-acetamido-2-deoxy-alpha-D-ribo-hex-3-uluronate; dTDP-4-acetamido-4,6-dideoxy-alpha-D-galactose; GDP-4-dehydro-3,6-dideoxy-alpha-D-mannose; GDP-beta-L-colitose; GDP-4-amino-4,6-dideoxy-alpha-D-mannose; GDP-4-acetamido-4,6-dideoxy-alpha-D-mannose; dTDP-alpha-D-fucofuranose; UDP-2-acetamido-2,6-dideoxy-beta-L-talose; UDP-2-acetamido-2,6-dideoxy-beta-L-lyxo-4-hexulose; UDP-N-acetyl-beta-L-fucosamine; UDP-2-acetamido-2-deoxy-alpha-D-galacturonamide; UDP-2,3-dideoxy-2-acetamido-3-acetamidino-alpha-D-mannuronic acid; UDP-2-acetamido-4-(D-alanylamino)-2,4,6-trideoxy-alpha-D-glucopyranose; UDP-2-acetamido-4-(D-alanylamino)-2,4,6-trideoxy-alpha-D-mannopyranose; 2-Acetamido-4-(D-alanylamino)-2,4,6-trideoxy-D-mannopyranose; 5-N-Acetyl-7-N-(D-alanyl)-legionaminic acid; CMP-5-N-acetyl-7-N-(D-alanyl)-legionaminic acid; UDP-2,4-diacetamido-2,4,6-trideoxy-beta-L-idose; UDP-2,4-diacetamido-2,4,6-trideoxy-beta-L-gulose; 2,4-Diacetamido-2,4,6-trideoxy-beta-L-gulose; 5,7-Diacetamido-3,5,7,9-tetradeoxy-L-glycero-D-galacto-non-2-ulosonic acid; CMP-5,7-diacetamido-3,5,7,9-tetradeoxy-L-glycero-D-galacto-non-2-ulosonic acid; dTDP-3-acetamido-3,6-dideoxy-alpha-D-glucose; UDP-2-acetamido-2,6-dideoxy-beta-L-mannose; UDP-2-acetamido-2,6-dideoxy-beta-L-glucose; UDP-2-acetamido-2,6-dideoxy-alpha-D-galactose; UDP-2-acetamido-2,6-dideoxy-alpha-D-glucose; UDP-2,6-dideoxy-2-acetamidino-beta-L-galactose; UDP-4-amino-4,6-dideoxy-N-acetyl-beta-L-idosamine; GDP-N-formyl-alpha-D-perosamine; UDP-2-acetamido-4-amino-2,4,6-trideoxy-D-galactose; UDP-2-acetamido-2-deoxy-L-altruronic acid

Name of this pathway: O-Antigen nucleotide sugar biosynthesis - Alloacidobacterium dinghuense
KEGG pathway adin00541
Class: Metabolism > Glycan biosynthesis and metabolism

The O-antigen is a repetitive glycan polymer with a repeat unit of two to six sugar residues, and comprises the outermost and immunogenic domain of the lipopolysaccharide (map00540). Most of the sugar residues are derived from nucleotide sugars and the genes for their biosynthesis seem to be well conserved among Gram-negative bacterial species. They include UDP-sugars synthesized from Glc-1P via UDP-Glc or from GlcNAc-1P via UDP-GlcNAc, GDP-sugars synthesized from Fru-6P via GDP-Man, and dTDP-sugars and CDP-sugars synthesized from Glc-1P via dTDP-Glc and CDP-Glc, respectively. CMP-sugars are also synthesized from UDP-GlcNAc. The O-antigen nucleotide sugar biosynthesis genes often form gene clusters with glycosyltransferase genes and other processing genes such as for translocation and polymerization.

## Modules complete in this genome
- CMP-KDO biosynthesis, ribulose-5P => CMP-KDO (M00063)
- dTDP-L-Rha biosynthesis, Glc-1P => dTDP-L-Rha (M00793)
- GDP-L-Fuc biosynthesis, GDP-Man => GDP-L-Fuc (M01016)

## Related pathways
- Amino sugar and nucleotide sugar metabolism
